A KEGG organism pathway
Organism: Sturnira hondurensis (Eukaryotes > Animals > Mammals > Chiroptera)
Genes are placed on KEGG's reference pathway by orthology. The organism may not use every step.

Interactions and regulation (reference wiring, genes placed by orthology):
TGFB1/TGFB2/TGFB3 activates TGFBR1/TGFBR2.
TGFBR1/TGFBR2 activates SMAD3.
ADP activates STK11.
STK11 activates PRKAA2 group (PRKAA2, PRKAA1, PRKAB2, PRKAB1, PRKAG3, PRKAG2, PRKAG1) and FOXO1/FOXO3/FOXO6 by phosphorylation.
PRKAA2 group activates FOXO1/FOXO3/FOXO6 by phosphorylation.
AMP activates STK11.
SMAD4 activates SMAD3.
MAPK10/MAPK8/MAPK9 activates FOXO1/FOXO3/FOXO6 by phosphorylation.
STK4 activates FOXO1/FOXO3/FOXO6 by phosphorylation.
NLK inhibits FOXO1/FOXO3/FOXO6 by phosphorylation.
IGF1 activates IGF1R.
IGF1R activates IRS1/IRS2/IRS4.
IRS1/IRS2/IRS4 activates PIK3CD group (PIK3CD, PIK3CB, PIK3R2, PIK3R3, PIK3R1, 118995662 [PIK3CA_B_D]).
PIK3CD group activates Phosphatidylinositol-3,4,5-trisphosphate.
Phosphatidylinositol-3,4,5-trisphosphate activates PDPK1.
PDPK1 activates CHUK/IKBKB, AKT2/AKT1/AKT3 and SGK2/SGK3/118986683 [SGK1] by phosphorylation.
SGK2/SGK3/118986683 [SGK1] inhibits FOXO1/FOXO3/FOXO6 by phosphorylation.
AKT2/AKT1/AKT3 activates CHUK/IKBKB by phosphorylation.
AKT2/AKT1/AKT3 inhibits FOXO1/FOXO3/FOXO6 by phosphorylation.
CHUK/IKBKB inhibits FOXO1/FOXO3/FOXO6 by phosphorylation.
CHUK/IKBKB inhibits PTEN.
PTEN inhibits Phosphatidylinositol-3,4,5-trisphosphate by dephosphorylation.
INS activates INSR.
INSR activates IRS1/IRS2/IRS4.
SETD7 inhibits FOXO1/FOXO3/FOXO6 by methylation.
L-Glutamate activates 118978955 [GRM1]/118978978 [GRM1].
118978955 [GRM1]/118978978 [GRM1] binds HOMER3/HOMER1/HOMER2 and AGAP2.
HOMER3/HOMER1/HOMER2 indirectly activates PIK3CD group.
AGAP2 indirectly activates PIK3CD group.
IL10 indirectly activates STAT3.
STAT3 activates FOXO1/FOXO3/FOXO6.
CSNK1E activates FOXO1/FOXO3/FOXO6 by phosphorylation.
MAPK12 group (MAPK12, MAPK11, MAPK13, MAPK14) activates FOXO1/FOXO3/FOXO6 by phosphorylation.
CDK2 inhibits FOXO1/FOXO3/FOXO6 by phosphorylation.
119004237 [PRMT1] activates FOXO1/FOXO3/FOXO6 by methylation.
118992721 [USP7]/118992723 [USP7] inhibits FOXO1/FOXO3/FOXO6.
FOXO1/FOXO3/FOXO6 induces expression of CCNB1/CCNB2/CCNB3, CCND1/CCND2, CCNG2, CDKN2B, CDKN1A, CDKN1B, RBL2, PLK1 group (PLK1, PLK2, PLK3, PLK4), GADD45G/GADD45B/GADD45A, FASLG, BCL2L11, TNFSF10, BCL6, BNIP3, ATG12, GABARAP/GABARAPL2/GABARAPL1, CAT/118982193 [katE], SOD2, ATM, PCK2/PCK1, G6PC1/G6PC2/G6PC3, IL7R, KLF2, S1PR1/S1PR4, RAG1/RAG2 and FBXO32/FBXO25.
EGF activates EGFR.
EGFR activates GRB2.
GRB2 activates SOS2/SOS1.
SOS2/SOS1 activates HRAS/KRAS/NRAS.
HRAS/KRAS/NRAS activates BRAF/RAF1/ARAF.
BRAF/RAF1/ARAF activates MAP2K1/MAP2K2 by phosphorylation.
MAP2K1/MAP2K2 activates MAPK3/MAPK1 by phosphorylation.
MAPK3/MAPK1 inhibits FOXO1/FOXO3/FOXO6 by phosphorylation.

Genes:
PIK3CD (118986375): phosphatidylinositol 4,5-bisphosphate 3-kinase catalytic subunit delta isoform isoform X1 [K00922; EC 2.7.1.153]
118995662: phosphatidylinositol-4,5-bisphosphate 3-kinase catalytic subunit alpha/beta/delta [K00922; EC 2.7.1.153]
PIK3CB (118997522): phosphatidylinositol 4,5-bisphosphate 3-kinase catalytic subunit beta isoform isoform X1 [K00922; EC 2.7.1.153]
G6PC1 (118978054): glucose-6-phosphatase [K01084; EC 3.1.3.9]
G6PC2 (118985740): glucose-6-phosphatase [K01084; EC 3.1.3.9]
G6PC3 (119002208): glucose-6-phosphatase [K01084; EC 3.1.3.9]
PTEN (118988011): phosphatidylinositol 3,4,5-trisphosphate 3-phosphatase and dual-specificity protein phosphatase PTEN [K01110; EC 3.1.3.16, 3.1.3.48, 3.1.3.67]
PCK2 (118980845): phosphoenolpyruvate carboxykinase [GTP], mitochondrial [K01596; EC 4.1.1.32]
PCK1 (118996530): phosphoenolpyruvate carboxykinase, cytosolic [GTP] isoform X1 [K01596; EC 4.1.1.32]
CDK2 (118975970): cyclin-dependent kinase 2 isoform X1 [K02206; EC 2.7.11.22]
PIK3R2 (118975178): phosphatidylinositol 3-kinase regulatory subunit beta [K02649]
PIK3R3 (118982454): phosphatidylinositol 3-kinase regulatory subunit gamma isoform X1 [K02649]
PIK3R1 (118998595): phosphatidylinositol 3-kinase regulatory subunit alpha isoform X1 [K02649]
HRAS (118982230): GTPase HRas isoform X1 [K02833]
SOS2 (118992372): son of sevenless homolog 2 [K03099]
SOS1 (119001478): son of sevenless homolog 1 isoform X1 [K03099]
118982193: catalase isozyme 1 [K03781; EC 1.11.1.6]
CAT (118983164): catalase [K03781; EC 1.11.1.6]
SKP2 (118998776): S-phase kinase-associated protein 2 isoform X1 [K03875]
S1PR1 (118990625): sphingosine 1-phosphate receptor 1 [K04288]
S1PR4 (118984475): sphingosine 1-phosphate receptor 4 [K04293]
EGF (118977074): pro-epidermal growth factor isoform X1 [K04357]
EGFR (118983507): epidermal growth factor receptor isoform X1 [K04361; EC 2.7.10.1]
GRB2 (119000762): growth factor receptor-bound protein 2 [K04364]
BRAF (118989073): serine/threonine-protein kinase B-raf isoform X1 [K04365; EC 2.7.11.1]
RAF1 (118990300): RAF proto-oncogene serine/threonine-protein kinase [K04366; EC 2.7.11.1]
MAP2K1 (118992336): dual specificity mitogen-activated protein kinase kinase 1 [K04368; EC 2.7.12.2]
MAP2K2 (118984505): dual specificity mitogen-activated protein kinase kinase 2 isoform X1 [K04369; EC 2.7.12.2]
MAPK3 (119000423): mitogen-activated protein kinase 3 [K04371; EC 2.7.11.24]
MAPK1 (119001903): mitogen-activated protein kinase 1 [K04371; EC 2.7.11.24]
TGFBR2 (119004086): TGF-beta receptor type-2 [K04388; EC 2.7.11.30]
FASLG (118979183): tumor necrosis factor ligand superfamily member 6 [K04389]
GADD45G (118978970): growth arrest and DNA damage-inducible protein GADD45 gamma [K04402]
GADD45B (118984458): growth arrest and DNA damage-inducible protein GADD45 beta [K04402]
GADD45A (118984673): growth arrest and DNA damage-inducible protein GADD45 alpha [K04402]
STK4 (118985521): serine/threonine-protein kinase 4 [K04411]
MAPK10 (118976281): mitogen-activated protein kinase 10 isoform X1 [K04440; EC 2.7.11.24]
MAPK8 (118994117): mitogen-activated protein kinase 8 isoform X1 [K04440; EC 2.7.11.24]
MAPK9 (118995102): mitogen-activated protein kinase 9 isoform X1 [K04440; EC 2.7.11.24]
MAPK12 (118988883): mitogen-activated protein kinase 12 [K04441; EC 2.7.11.24]
MAPK11 (118988898): mitogen-activated protein kinase 11 isoform X1 [K04441; EC 2.7.11.24]
MAPK13 (118998971): mitogen-activated protein kinase 13 [K04441; EC 2.7.11.24]
MAPK14 (118998973): mitogen-activated protein kinase 14 isoform X1 [K04441; EC 2.7.11.24]
AKT2 (118988089): RAC-beta serine/threonine-protein kinase [K04456; EC 2.7.11.1]
AKT1 (118988441): RAC-alpha serine/threonine-protein kinase [K04456; EC 2.7.11.1]
AKT3 (119003271): RAC-gamma serine/threonine-protein kinase [K04456; EC 2.7.11.1]
CHUK (118999523): inhibitor of nuclear factor kappa-B kinase subunit alpha isoform X1 [K04467; EC 2.7.11.10]
NLK (119003760): serine/threonine-protein kinase NLK isoform X1 [K04468; EC 2.7.11.24]
CREBBP (118975816): CREB-binding protein isoform X1 [K04498; EC 2.3.1.48]
EP300 (119002487): histone acetyltransferase p300 isoform X1 [K04498; EC 2.3.1.48]
SMAD4 (118978766): mothers against decapentaplegic homolog 4 [K04501]
CCND1 (118998396): G1/S-specific cyclin-D1 [K04503]
INS (118988340): insulin [K04526]
INSR (118987715): insulin receptor isoform X1 [K04527; EC 2.7.10.1]
SOD2 (118994904): superoxide dismutase, Fe-Mn family [K04564; EC 1.15.1.1]
118978955: metabotropic glutamate receptor 1-like [K04603]
118978978: metabotropic glutamate receptor 1 [K04603]
TGFBR1 (118979591): TGF-beta receptor type-1 [K04674; EC 2.7.11.30]
CDKN2B (118984060): cyclin-dependent kinase 4 inhibitor B [K04685]
STAT3 (118978208): signal transducer and activator of transcription 3 isoform X1 [K04692]
TNFSF10 (118987393): tumor necrosis factor ligand superfamily member 10 [K04721]
ATM (118988241): serine-protein kinase ATM isoform X1 [K04728; EC 2.7.11.1]
IL7R (118998771): interleukin-7 receptor subunit alpha [K05072]
IGF1R (118992013): insulin-like growth factor 1 receptor isoform X1 [K05087; EC 2.7.10.1]
IL10 (119001704): interleukin-10 [K05443]
IGF1 (119002367): insulin-like growth factor I isoform X1 [K05459]
CCNB1 (118998590): G2/mitotic-specific cyclin-B1 [K05868]
PDPK1 (118985111): 3-phosphoinositide-dependent protein kinase 1 [K06276; EC 2.7.11.1]
CDKN1B (118978371): cyclin-dependent kinase inhibitor 1B [K06624]
CDKN1A (118998962): cyclin-dependent kinase inhibitor 1 [K06625]
PLK1 (119003965): serine/threonine-protein kinase PLK1 [K06631; EC 2.7.11.21]
MDM2 (118989366): E3 ubiquitin-protein ligase Mdm2 isoform X1 [K06643; EC 2.3.2.27]
IRS2 (118981568): insulin receptor substrate 2 [K07187]
SLC2A4 (118974635): solute carrier family 2, facilitated glucose transporter member 4 [K07191]
PRKAA2 (118984947): 5'-AMP-activated protein kinase catalytic subunit alpha-2 [K07198; EC 2.7.11.31]
PRKAA1 (118998800): 5'-AMP-activated protein kinase catalytic subunit alpha-1 isoform X1 [K07198; EC 2.7.11.31]
PRKAB2 (118983418): 5'-AMP-activated protein kinase, regulatory beta subunit [K07199]
PRKAB1 (118991164): 5'-AMP-activated protein kinase, regulatory beta subunit [K07199]
PRKAG3 (118975442): 5'-AMP-activated protein kinase, regulatory gamma subunit [K07200]
PRKAG2 (118975505): 5'-AMP-activated protein kinase, regulatory gamma subunit [K07200]
PRKAG1 (118976515): 5'-AMP-activated protein kinase, regulatory gamma subunit [K07200]
FOXO1 (118994827): forkhead box protein O1 [K07201]
IKBKB (118993207): inhibitor of nuclear factor kappa-B kinase subunit beta isoform X1 [K07209; EC 2.7.11.10]
STK11 (118984411): serine/threonine-protein kinase STK11 isoform X1 [K07298; EC 2.7.11.1]
KRAS (118978497): GTPase KRas isoform X1 [K07827]
NRAS (118981977): GTPase NRas [K07828]
ATG12 (118977357): ubiquitin-like protein ATG12 isoform X1 [K08336]
GABARAP (118974736): gamma-aminobutyric acid receptor-associated protein [K08341]
GABARAPL2 (118999207): gamma-aminobutyric acid receptor-associated protein-like 2 [K08341]
GABARAPL1 (119002209): gamma-aminobutyric acid receptor-associated protein-like 1 [K08341]
ARAF (118998301): serine/threonine-protein kinase A-Raf isoform X1 [K08845; EC 2.7.11.1]
PLK2 (118981679): serine/threonine-protein kinase PLK2 [K08861; EC 2.7.11.21]
PLK3 (119003336): serine/threonine-protein kinase PLK3 [K08862; EC 2.7.11.21]
PLK4 (118995475): serine/threonine-protein kinase PLK4 isoform X1 [K08863; EC 2.7.11.21]
CSNK1E (119002257): casein kinase I isoform X1 [K08960; EC 2.7.11.1]
FOXG1 (118980913): forkhead box protein G [K09385]
FOXO3 (119000151): forkhead box protein O3 [K09408]
CCNG2 (118990391): cyclin G2 [K10146]
CCND2 (118999952): G1/S-specific cyclin-D2 [K10151]
FBXO32 (118988648): F-box only protein 32 isoform X1 [K10305]
FBXO25 (118999054): F-box only protein 25 isoform X1 [K10305]
RAG1 (118983214): V(D)J recombination-activating protein 1 [K10628; EC 2.3.2.27]
RAG2 (118983215): recombination-activating protein 2 [K10988]
SIRT1 (118998482): NAD-dependent protein deacetylase sirtuin-1 isoform X1 [K11411; EC 2.3.1.286]
SETD7 (118995450): histone-lysine N-methyltransferase SETD7 [K11431; EC 2.1.1.364]
119004237: LOW QUALITY PROTEIN: protein arginine N-methyltransferase 1-like [K11434; EC 2.1.1.319]
118992721: ubiquitin carboxyl-terminal hydrolase 7-like [K11838; EC 3.4.19.12]
118992723: ubiquitin carboxyl-terminal hydrolase 7 [K11838; EC 3.4.19.12]
118986683: serine/threonine-protein kinase Sgk1 isoform X1 [K13302; EC 2.7.11.1]
SGK2 (118985497): serine/threonine-protein kinase Sgk2 isoform X1 [K13303; EC 2.7.11.1]
SGK3 (118995527): serine/threonine-protein kinase Sgk3 isoform X1 [K13304; EC 2.7.11.1]
TGFB1 (118982068): transforming growth factor beta-1 proprotein [K13375]
TGFB2 (119003169): transforming growth factor beta-2 proprotein isoform X1 [K13376]
TGFB3 (118976756): transforming growth factor beta-3 proprotein [K13377]
HOMER3 (118975175): homer [K15010]
HOMER1 (118977297): homer [K15010]
HOMER2 (118991913): homer [K15010]
BNIP3 (118990571): BCL2/adenovirus E1B 19 kDa protein-interacting protein 3 isoform X1 [K15464]
BCL6 (118980907): B-cell lymphoma 6 protein [K15618]
IRS1 (118975374): insulin receptor substrate 1 [K16172]
RBL2 (119001122): retinoblastoma-like protein 2 [K16332]
BCL2L11 (118994170): bcl-2-like protein 11 isoform X1 [K16341]
IRS4 (118984183): insulin receptor substrate 4 [K17446]
KLF2 (118975121): krueppel-like factor 2 [K17845]
FOXO6 (118977631): forkhead box protein O6 [K17847]
AGAP2 (118975956): Arf-GAP with GTPase, ANK repeat and PH domain-containing protein 2 [K17848]
CCNB2 (118992267): G2/mitotic-specific cyclin-B2 [K21770]
CCNB3 (118994906): G2/mitotic-specific cyclin-B3 isoform X1 [K21771]
SMAD3 (118992343): mothers against decapentaplegic homolog 3 isoform X1 [K23605]

This pathway is FoxO signaling pathway - Sturnira hondurensis.
KEGG pathway shon04068
Class: Environmental Information Processing > Signal transduction

The forkhead box O (FOXO) family of transcription factors regulates the expression of genes in cellular physiological events including apoptosis, cell-cycle control, glucose metabolism, oxidative stress resistance, and longevity. A central regulatory mechanism of FOXO proteins is phosphorylation by the serine-threonine kinase Akt/protein kinase B (Akt/PKB), downstream of phosphatidylinositol 3-kinase (PI3K), in response to insulin or several growth factors. Phosphorylation at three conserved residues results in the export of FOXO proteins from the nucleus to the cytoplasm, thereby decreasing expression of FOXO target genes. In contrast, the stress-activated c-Jun N-terminal kinase (JNK) and the energy sensing AMP-activated protein kinase (AMPK), upon oxidative and nutrient stress stimuli phosphorylate and activate FoxOs. Aside from PKB, JNK and AMPK, FOXOs are regulated by multiple players through several post-translational modifications, including phosphorylation, but also acetylation, methylation and ubiquitylation.
